Organism: Planktothrix paucivesiculata PCC 9631. Proteins placed by automatic annotation (unreviewed entries).

Sub-pathway: agmatine from L-arginine
Step 1 of 1: arginine decarboxylase (EC 4.1.1.19). Genes: speA (PL9631_1060067, A0A7Z9DV35)
  L-arginine + H(+) = agmatine + CO2 [RHEA:17641]

Pathway: agmatine biosynthesis (amine and polyamine biosynthesis) in Planktothrix paucivesiculata PCC 9631.
